Organism: Vanilla planifolia
Source: MapMan bin assignment (PLAZA 5.0)

Genes assigned to this bin (5):
HPP92_007668, HPP92_009491, HPP92_008489, HPP92_027986, HPP92_009542

MapMan bin: Solute transport > porins > voltage-gated anion channel (VDAC)
Identifier: 24.4.1
Parent bin: Solute transport > porins
